A KEGG organism pathway
Organism: Aerophototrophica crusticola (Prokaryotes > Bacteria > Alphaproteobacteria > Aerophototrophica)
Derived from the reference map by orthology, which does not show that the pathway is active here.
Only part of this genome's gene assignments is listed here.

## Reaction sequence 1 (genes listed for only part of it)
1. D-Glyceraldehyde 3-phosphate + Pyruvate <=> 1-Deoxy-D-xylulose 5-phosphate. Pyruvate + D-Glyceraldehyde 3-phosphate <=> 1-Deoxy-D-xylulose 5-phosphate + CO2 (R05636, EC 2.2.1.7). Catalysed by 1-deoxy-D-xylulose-5-phosphate synthase: dxs (HHL28_09605).
2. 1-Deoxy-D-xylulose 5-phosphate => 2-C-Methyl-D-erythritol 4-phosphate. Reaction R05688.
3. 2-C-Methyl-D-erythritol 4-phosphate => 4-(Cytidine 5'-diphospho)-2-C-methyl-D-erythritol. 2-C-Methyl-D-erythritol 4-phosphate + CTP <=> 4-(Cytidine 5'-diphospho)-2-C-methyl-D-erythritol + Diphosphate (R05633, EC 2.7.7.60). Catalysed by 2-C-methyl-D-erythritol 4-phosphate cytidylyltransferase / 2-C-methyl-D-erythritol 2,4-cyclodiphosphate synthase: HHL28_07030.
4. 4-(Cytidine 5'-diphospho)-2-C-methyl-D-erythritol => 2-Phospho-4-(cytidine 5'-diphospho)-2-C-methyl-D-erythritol. Reaction R05634.
5. 2-Phospho-4-(cytidine 5'-diphospho)-2-C-methyl-D-erythritol => 2-C-Methyl-D-erythritol 2,4-cyclodiphosphate. 2-Phospho-4-(cytidine 5'-diphospho)-2-C-methyl-D-erythritol <=> 2-C-Methyl-D-erythritol 2,4-cyclodiphosphate + CMP (R05637, EC 4.6.1.12). Catalysed by 2-C-methyl-D-erythritol 4-phosphate cytidylyltransferase / 2-C-methyl-D-erythritol 2,4-cyclodiphosphate synthase: HHL28_07030.
6. 2-C-Methyl-D-erythritol 2,4-cyclodiphosphate => 1-Hydroxy-2-methyl-2-butenyl 4-diphosphate. 2-C-Methyl-D-erythritol 2,4-cyclodiphosphate + 2 Reduced ferredoxin <=> 1-Hydroxy-2-methyl-2-butenyl 4-diphosphate + H2O + 2 Oxidized ferredoxin (R08689, EC 1.17.7.1). Catalysed by (E)-4-hydroxy-3-methylbut-2-enyl-diphosphate synthase: ispG (HHL28_17425). Alternatively: 1-Hydroxy-2-methyl-2-butenyl 4-diphosphate + H2O + Oxidized flavodoxin <=> 2-C-Methyl-D-erythritol 2,4-cyclodiphosphate + Reduced flavodoxin (R10859, EC 1.17.7.3). Catalysed by (E)-4-hydroxy-3-methylbut-2-enyl-diphosphate synthase: ispG.
7. 1-Hydroxy-2-methyl-2-butenyl 4-diphosphate => Isopentenyl diphosphate. Reaction R05884.
8. Isopentenyl diphosphate <=> Dimethylallyl diphosphate (R01123, EC 5.3.3.2). Catalysed by isopentenyl-diphosphate Delta-isomerase: idi (HHL28_15155).

## Further reactions
* Acetyl-CoA <=> Acetoacetyl-CoA. 2 Acetyl-CoA <=> CoA + Acetoacetyl-CoA (R00238, EC 2.3.1.9). Catalysed by acetyl-CoA C-acetyltransferase: HHL28_02575, HHL28_12310.
* trans,trans-Farnesyl diphosphate => di-trans,poly-cis-Undecaprenyl diphosphate. trans,trans-Farnesyl diphosphate + 8 Isopentenyl diphosphate <=> di-trans,poly-cis-Undecaprenyl diphosphate + 8 Diphosphate (R06447, EC 2.5.1.31). Catalysed by undecaprenyl diphosphate synthase: HHL28_06430.

This pathway is Terpenoid backbone biosynthesis - Aerophototrophica crusticola.
KEGG pathway acru00900
Class: Metabolism > Metabolism of terpenoids and polyketides

Terpenoids, also known as isoprenoids, are a large class of natural products consisting of isoprene (C5) units. There are two biosynthetic pathways, the mevalonate pathway and the non-mevalonate pathway or the MEP/DOXP pathway, for the terpenoid building blocks: isopentenyl diphosphate (IPP) and dimethylallyl diphosphate (DMAPP). The action of prenyltransferases then generates higher-order building blocks: geranyl diphosphate (GPP), farsenyl diphosphate (FPP), and geranylgeranyl diphosphate (GGPP), which are the precursors of monoterpenoids (C10), sesquiterpenoids (C15), and diterpenoids (C20), respectively. Condensation of these building blocks gives rise to the precursors of sterols (C30) and carotenoids (C40). The MEP/DOXP pathway is absent in higher animals and fungi, but in green plants the MEP/DOXP and mevalonate pathways co-exist in separate cellular compartments. The MEP/DOXP pathway, operating in the plastids, is responsible for the formation of essential oil monoterpenes and linalyl acetate, some sesquiterpenes, diterpenes, and carotenoids and phytol. The mevalonate pathway, operating in the cytosol, gives rise to triterpenes, sterols, and most sesquiterpenes.
